Chorismate biosynthesis

Organism: Manihot esculenta
Source: Plant Reactome R-MES-1119430; GO: chorismate biosynthetic process (GO:0009423)

Inferred computationally, by protein orthology, from the curated rice pathway; names of forms and residue numbers follow that pathway's proteins.

Parent pathway: Amino acid biosynthesis

Steps in order:

(1) 2-dehydro-3-deoxyphosphoheptonate aldolase
D-erythrose-4-phosphate + H2O + PEP => 3-deoxy-D-arabino-heptulosonate-7-phosphate + Pi
Takes place in: plastid stroma
Catalyst: 3-deoxy-7-phosphoheptulonate synthase, 3-deoxy-7-phosphoheptulonate synthase activity (EC 2.5.1.54)
Where:
  PEP = phosphonatoenolpyruvate
  3-deoxy-D-arabino-heptulosonate-7-phosphate = 7-phospho-2-dehydro-3-deoxy-D-arabino-heptonic acid
  3-deoxy-7-phosphoheptulonate synthase = any of Homologues of phospho-2-dehydro-3-deoxyheptonate aldolase (LOC_OS03G27230.1), Homologues of phospho-2-dehydro-3-deoxyheptonate aldolase (LOC_OS10G41480.1), LOC110629956
  Homologues of phospho-2-dehydro-3-deoxyheptonate aldolase (LOC_OS03G27230.1) = any of LOC110606574, LOC110609708
  Homologues of phospho-2-dehydro-3-deoxyheptonate aldolase (LOC_OS10G41480.1) = any of LOC110629799, LOC110609420
Next: step 2

(2) 3-dehydroquinate synthase
3-deoxy-D-arabino-heptulosonate-7-phosphate => 3DHQ + Pi
Takes place in: plastid stroma
Catalyst: LOC110609240, 3-dehydroquinate synthase activity (EC 4.2.3.4)
Where:
  3DHQ = 3-dehydroquinate
Next: step 3

(3) 3-dehydroquinate dehydratase
3DHQ => 3-dehydro-shikimate + H2O
Takes place in: plastid stroma
Catalyst: Homologues of bifunctional 3-dehydroquinate dehydratase/shikimate dehydrogenase,chloroplast precursor (LOC_OS01G27750.1), 3-dehydroquinate dehydratase activity (EC 4.2.1.10)
Where:
  3-dehydro-shikimate = 3-dehydroshikimic acid
  Homologues of bifunctional 3-dehydroquinate dehydratase/shikimate dehydrogenase,chloroplast precursor (LOC_OS01G27750.1) = any of LOC110623519, LOC110628316, LOC110622389
Next: step 4

(4) Shikimate 5-dehydrogenase
3-dehydro-shikimate + NADPH => SKM + NADP+
Takes place in: plastid stroma
Catalyst: Homologues of bifunctional 3-dehydroquinate dehydratase/shikimate dehydrogenase,chloroplast precursor (LOC_OS01G27750.1), shikimate 3-dehydrogenase (NADP+) activity (EC 1.1.1.25)
Where:
  SKM = shikimic acid
Next: step 5

(5) shikimate-kinase
SKM + ATP => SKMP + ADP
Takes place in: plastid stroma
Catalyst: Shikimate kinase, shikimate kinase activity (EC 2.7.1.71)
Where:
  SKMP = 3-phosphoshikimic acid
  Shikimate kinase = any of Homologues of shikimate kinase (LOC_OS04G54800.1), Homologues of expressed protein//shikimate kinase (LOC_OS02G46220.1), Manes.11G079700.v8.1, LOC110602076
  Homologues of shikimate kinase (LOC_OS04G54800.1) = any of Manes.12G142800.v8.1, LOC110609834
  Homologues of expressed protein//shikimate kinase (LOC_OS02G46220.1) = any of LOC110602574, LOC110605375
Next: step 6

(6) 3-phosphoshikimate 1-carboxyvinyltransferase
SKMP + PEP => 5-enolpyruvyl-shikimate-3-phosphate + Pi
Takes place in: plastid stroma
Catalyst: Homologues of 3-phosphoshikimate 1-carboxyvinyltransferase (LOC_OS06G04280.1), 3-phosphoshikimate 1-carboxyvinyltransferase activity (EC 2.5.1.19)
Where:
  5-enolpyruvyl-shikimate-3-phosphate = 5-O-(1-carboxyvinyl)-3-phosphoshikimic acid
  Homologues of 3-phosphoshikimate 1-carboxyvinyltransferase (LOC_OS06G04280.1) = any of LOC110616115, LOC110615242
Next: step 7

(7) Chorismate synthase
5-enolpyruvyl-shikimate-3-phosphate + Pi => CRSM
Takes place in: plastid stroma
Catalyst: LOC110624834, chorismate synthase activity (EC 4.2.3.5)
Where:
  CRSM = chorismic acid

Participating genes (18): LOC110602076, LOC110602574, LOC110605375, LOC110606574, LOC110609240, LOC110609420, LOC110609708, LOC110609834, LOC110615242, LOC110616115, LOC110622389, LOC110623519, LOC110624834, LOC110628316, LOC110629799, LOC110629956, Manes.11G079700.v8.1, Manes.12G142800.v8.1